A KEGG organism pathway
Organism: Paenimyroides aestuarii (Prokaryotes > Bacteria > Bacteroidota > Paenimyroides)
Genes are placed on KEGG's reference pathway by orthology. The organism may not use every step.

## Reactions
  3-Methyl-2-oxobutanoic acid => L-Valine. L-Valine + 2-Oxoglutarate <=> 3-Methyl-2-oxobutanoic acid + L-Glutamate (R01214, EC 2.6.1.42). Catalysed by branched-chain amino acid aminotransferase: NPX36_01040, NPX36_09910.
  (S)-3-Methyl-2-oxopentanoic acid => L-Isoleucine. L-Isoleucine + 2-Oxoglutarate <=> (S)-3-Methyl-2-oxopentanoic acid + L-Glutamate (R02199, EC 2.6.1.42). Catalysed by branched-chain amino acid aminotransferase: NPX36_01040, NPX36_09910.
  3-Methyl-2-oxobutanoic acid => L-Valine. L-Valine + H2O + NAD+ <=> 3-Methyl-2-oxobutanoic acid + Ammonia + NADH + H+ (R01434, EC 1.4.1.9). Catalysed by leucine dehydrogenase: NPX36_01230.
  (S)-3-Methyl-2-oxopentanoic acid => L-Isoleucine. L-Isoleucine + NAD+ + H2O <=> (S)-3-Methyl-2-oxopentanoic acid + Ammonia + NADH + H+ (R02196, EC 1.4.1.9). Catalysed by leucine dehydrogenase: NPX36_01230.
  L-Leucine <=> 4-Methyl-2-oxopentanoate. L-Leucine + H2O + NAD+ <=> 4-Methyl-2-oxopentanoate + Ammonia + NADH + H+ (R01088, EC 1.4.1.9). Catalysed by leucine dehydrogenase: NPX36_01230.
  L-Leucine <=> 4-Methyl-2-oxopentanoate. L-Leucine + 2-Oxoglutarate <=> 4-Methyl-2-oxopentanoate + L-Glutamate (R01090, EC 2.6.1.42). Catalysed by branched-chain amino acid aminotransferase: NPX36_01040, NPX36_09910.

The pathway described above: Valine, leucine and isoleucine biosynthesis - Paenimyroides aestuarii
KEGG pathway paae00290
Class: Metabolism > Amino acid metabolism
